Organism: Erigeron canadensis
Source: MapMan bin assignment (PLAZA 5.0)

Genes assigned to this bin (9):
ECA246G2105, ECA240G1398, ECA232G2920, ECA232G2241, ECA247G3444, ECA248G1369, ECA236G0425, ECA234G0651, ECA240G0733

MapMan bin: Cell cycle organisation > mitosis and meiosis > sister chromatid separation > cohesin establishment > cohesin cofactor (PDS5)
Identifier: 13.3.4.3.2
Parent bin: Cell cycle organisation > mitosis and meiosis > sister chromatid separation > cohesin establishment
